# Phytohormone action > signalling peptides > NCRP (non-cysteine-rich-peptide) category > TDL-peptide activity

Organism: Marchantia polymorpha
Source: MapMan bin assignment (MapMan store resource 538)

Phytohormone action > signalling peptides > NCRP (non-cysteine-rich-peptide) category > TDL-peptide activity > TDL-precursor polypeptide (5):
- mapoly0030s0109
- mapoly0020s0057
- mapoly0594s0001
- mapoly2680s0001
- mapoly0020s0056

Phytohormone action > signalling peptides > NCRP (non-cysteine-rich-peptide) category > TDL-peptide activity > TDL-peptide receptor (EMS1/MSP1) (1):
- mapoly0011s0213

Identifier: 11.10.1.7
Parent bin: Phytohormone action > signalling peptides > NCRP (non-cysteine-rich-peptide) category
Child terms with annotated genes: Phytohormone action > signalling peptides > NCRP (non-cysteine-rich-peptide) category > TDL-peptide activity > TDL-precursor polypeptide (5); Phytohormone action > signalling peptides > NCRP (non-cysteine-rich-peptide) category > TDL-peptide activity > TDL-peptide receptor (EMS1/MSP1) (1)
